Organism: Callorhinus ursinus. Proteins placed by automatic annotation (unreviewed entries).

Member: N-acylneuraminate cytidylyltransferase (EC 2.7.7.43). Genes: CMAS (A0A3Q7PPD9)
  an N-acylneuraminate + CTP = a CMP-N-acyl-beta-neuraminate + diphosphate [RHEA:11344]

Pathway: N-acetylneuraminate metabolism (amino-sugar metabolism) in Callorhinus ursinus.
